One subsystem of Pfuscoglaucum (Penicillium-GEMs), a genome-scale metabolic model of Penicillium fuscoglaucum: 6 reactions and 1 gene.
The model file names no subsystems; reactions are grouped by the subsystem or pathway that their identifiers have in BiGG, VMH, KEGG or MetaCyc, so a group may be only a fragment of its pathway.

reaction | equation | compartment | EC | gene rule | PMID
no name ENZRXN-15299 | H+ + malonyl-CoA + an octanoyl-[acp] → a 3-oxo-decanoyl-[acp] + CoA + CO2 | CCO-CYTOSOL | - | PfusFM041S040-2g07013 | -
no name ENZRXN-15300 | a decanoyl-[acp] + H+ + malonyl-CoA → CO2 + CoA + a 3-oxo-dodecanoyl-[acp] | CCO-CYTOSOL | - | PfusFM041S040-2g07013 | -
no name ENZRXN-21695 | H+ + malonyl-CoA + a dodecanoyl-[acp] → CoA + CO2 + a 3-oxo-myristoyl-[acp] | CCO-CYTOSOL | - | PfusFM041S040-2g07013 | -
no name ENZRXN-15297 | a butyryl-[acp] + malonyl-CoA + H+ → a 3-oxo-hexanoyl-[acp] + CO2 + CoA | CCO-CYTOSOL | - | PfusFM041S040-2g07013 | -
no name ENZRXN-21692 | malonyl-CoA + H+ + a hexanoyl-[acyl-carrier-protein] → a 3-oxo-octanoyl-[acp] + CoA + CO2 | CCO-CYTOSOL | - | PfusFM041S040-2g07013 | -
no name ENZRXN-15302 | H+ + malonyl-CoA + a myristoyl-[acp] → CO2 + a 3-oxo-palmitoyl-[acp] + CoA | CCO-CYTOSOL | - | PfusFM041S040-2g07013 | -

Subsystem: palmitate biosynthesis I (animals and fungi)